# Campylobacter coli BFR-CA-9557

Carbohydrate-active enzymes of this genome, by CAZy family (locus or protein name [GenBank protein]).
Taxonomy ID: 195
Lineage: cellular organisms; Bacteria; Campylobacterota; Epsilonproteobacteria; Campylobacterales; Campylobacteraceae; Campylobacter
Glycoside Hydrolases (GH) in 3 proteins; GlycosylTransferases (GT) in 24 proteins; Carbohydrate Esterases (CE) in 1 proteins; Carbohydrate-Binding Modules (CBM) in 2 proteins

GH23 (1): AB430_05490 [ALG95995.1]
GH23+CBM50 (1): AB430_04625 [ALG95835.1]
GH73 (1): AB430_00360 [ALG95053.1]
GT2 (4): AB430_08810 [ALG96597.1]; AB430_07005 [ALG96266.1]; AB430_06940 [ALG96253.1]; AB430_08815 [ALG96598.1]
GT2+GT2 (1): AB430_06975 [ALG96260.1]
GT4 (4): AB430_06925 [ALG96250.1]; AB430_06945 [ALG96254.1]; AB430_06980 [ALG96261.1]; AB430_06935 [ALG96252.1]
GT8 (1): AB430_06985 [ALG96262.1]
GT9 (2): AB430_06965 [ALG96258.1]; AB430_07010 [ALG96267.1]
GT19 (1): AB430_02945 [ALG95520.1]
GT28 (1): AB430_06475 [ALG96166.1]
GT30 (1): AB430_04855 [ALG95879.1]
GT51 (2): AB430_02580 [ALG95448.1]; AB430_04055 [ALG95723.1]
GT66 (1): AB430_06930 [ALG96251.1]
GT107+GT107 (1): AB430_08715 [ALG96583.1]
GT119 (2): AB430_04305 [ALG95772.1]; AB430_06470 [ALG96165.1]
GTnc (3): AB430_00340 [ALG95049.1]; AB430_08225 [ALG96491.1]; AB430_08820 [ALG96599.1]
CE11 (1): AB430_02190 [ALG95378.1]
CBM47 (1): AB430_08805 [ALG96596.1]